One subsystem of Gut microbiome atlas model msp_0862, a genome-scale metabolic model of unclassified Muribaculaceae (metagenomic species pangenome msp_0862): 3 reactions.
The model file names no subsystems; reactions are grouped by the subsystem or pathway that their identifiers have in BiGG, VMH, KEGG or MetaCyc, so a group may be only a fragment of its pathway.

1. 7,8-Diaminononanoate:carbon-dioxide cyclo-ligase, EC 6.3.3.3
   ATP + CO2 + 7-8-Diaminononanoate -> ADP + Phosphate + 3 H+ + Dethiobiotin  (cytosol)

2. 6-Carboxyhexanoyl-CoA:L-alanine C-carboxyhexanoyltransferase, EC 2.3.1.47
   L-Alanine + H+ + Pimeloyl-CoA -> CoA + CO2 + 8-Amino-7-oxononanoate  (cytosol)

3. S-Adenosyl-L-methionine:8-amino-7-oxononanoate aminotransferase, EC 2.6.1.62
   7-8-Diaminononanoate + S-Adenosyl-4-methylthio-2-oxobutanoate -> S-Adenosyl-L-methionine + 8-Amino-7-oxononanoate  (cytosol)

Subsystem: Biotin metabolism